farnesylcysteine salvage pathway

Organism: Quercus lobata
Source: ValleyoakCyc enzyme list, placed on PMN pathways by enzyme name (computationally predicted pathway/genome database)

Reactions in order:
1. S-(2E,6E)-farnesyl-L-cysteine + dioxygen + H2O => (2E,6E)-farnesal + L-cysteine + hydrogen peroxide (EC 1.8.3.6; RXN-11623)
   no enzyme is linked to this step in the database
2. (2E,6E)-farnesal + NADPH + H+ => (2E,6E)-farnesol + NADP+ (EC 1.1.1.216; FARNESOL-DEHYDROGENASE-RXN)
   no enzyme is linked to this step in the database
3. CTP + (2E,6E)-farnesol => CDP + (2E,6E)-farnesyl phosphate + H+ (EC 2.7.1.216; RXN-11625)
   enzyme: farnesol kinase, encoded by QL01P039366
4. (2E,6E)-farnesyl phosphate + CTP => (2E,6E)-farnesyl diphosphate + CDP (EC 2.7.4.32; RXN-11626)
   no enzyme is linked to this step in the database

Genes (1): FOLK

Identifier: PWY-6577
Synonyms: farnesylcysteine detoxification pathway; (E,E)-farnesyl diphosphate biosynthesis II; all trans-farnesyl diphosphate biosynthesis II; farnesylcysteine from farnesylated protein salvage pathway
Pathway class: All-Trans-Farnesyl-PP-Biosynthesis; Detoxification
Evidence in the reference record: computational

Summary (from the reference record of this pathway):
Protein prenylation is an important regulatory modification that can often affect the ability of proteins to interact with membranes or other proteins. Through a series of successive reactions, prenylated proteins typically end up with a C-terminal cysteine residue bearing a farnesylcysteine or geranylgeranylcysteine methyl ester. Therefore, during the process of prenylated protein degradation, S-(2E,6E)-farnesyl-L-cysteine or all-trans-geranylgeranylcysteine are typically released [PMID 17425716, 19969520]. The pathway depicted here shows a way that these isoprenylcysteine compounds can be recycled for further use in the cell while preventing the accumulation of potentially dangerous substances. For instance, free S-(2E,6E)-farnesyl-L-cysteine can cause problems for cells by acting as a competitive inhibitor of regulatory isoprenylcysteine methyltransferases (ICMTs) that modify prenylated proteins [PMID 19969520]. And, 2-trans,-6-trans-farnesol can be toxic at high levels [PMID 10938345]. Meanwhile, (2E,6E)-farnesyl diphosphate is an important compound used for protein prenylation, sterol biosynthesis, and sesquiterpene biosynthesis [PMID 10557276]. Although this pathway has been hypothesized to occur in Arabidopsis thaliana col and other important enzymatic activities associated with the pathway have been detected in Nicotiana tabacum and Ipomoea batatas, there is no direct evidence for all of the enzymes present in the pathway in any one species. It is also unclear what other species this pathway is likely to exist in. Given the widespread occurence of prenylated proteins and biosynthetic pathways that utilize (2E,6E)-farnesyl diphosphate in the plant kingdom, numerous plant species may use this pathway. However, there are alternative mechanisms for metabolizing S-(2E,6E)-farnesyl-L-cysteine and farnesylcysteine methyl esters that depend on the activity of flavin-dependent monooxygenases or cysteine Β-lyases shown to exist in pigs and rats [PMID 8199308, 2318851] which may also exist in some plants. Yeast also certainly generate farnesylated proteins [PMID 1917931], but the fate of S-(2E,6E)-farnesyl-L-cysteine and farnesylcysteine methyl esters in fungi is unknown. Currently, there is no evidence for the existence of this pathway in prokaryotes. Interestingly, blocks in early steps in this pathway can affect biological processes that depend on protein prenylation. For instance, abscisic acid (ABA)-mediated signaling in Arabidopsis thaliana col involves the targeted methylation of the farnesylcysteine residue on prenylated proteins via isoprenylcysteine methyltransferases (ICMTs). Normal ABA signaling is disrupted when mutants with lowered farnesylcysteine lyase activity have elevated levels of free S-(2E,6E)-farnesyl-L-cysteine that acts as a competitive inhibitor of ICMTs [PMID 17425716, 19969520].
